Organism: Actinobacillus indolicus. Proteins placed by automatic annotation (unreviewed entries).

Sub-pathway: FAD from FMN
Step 1 of 1: FAD synthase (EC 2.7.7.2); riboflavin kinase (EC 2.7.1.26). Genes: ribF (EXH44_03475, A0A4P7CER8)
  FMN + ATP + H(+) = FAD + diphosphate [RHEA:17237]
  riboflavin + ATP = FMN + ADP + H(+) [RHEA:14357]

Pathway: FAD biosynthesis (cofactor biosynthesis) in Actinobacillus indolicus.
